Pathways in cancer - Muntiacus reevesi (Reeves' muntjac) (part 2 of 2)
KEGG pathway mree05200
Organism: Muntiacus reevesi (Reeves' muntjac) (Eukaryotes > Animals > Mammals > Artiodactyla)
Genes are placed on KEGG's reference pathway by orthology. The organism may not use every step.

Genes:
* RAD51 (136171511): DNA repair protein RAD51 [K04482]
* TCF7L1 (136162844): transcription factor 7-like 1 [K04490]
* TCF7L2 (136160134): transcription factor 7-like 2 [K04491]
* LEF1 (136147821): lymphoid enhancer-binding factor 1 [K04492]
* CTBP1 (136152650): C-terminal binding protein [K04496; EC 1.1.1.428]
* CTBP2 (136160199): C-terminal binding protein [K04496; EC 1.1.1.428]
* CREBBP (136160489): E1A/CREB-binding protein [K04498; EC 2.3.1.48]
* EP300 (136174402): E1A/CREB-binding protein [K04498; EC 2.3.1.48]
* SMAD2 (136166452): mothers against decapentaplegic homolog 2 [K04500]
* SMAD4 (136166473): mothers against decapentaplegic homolog 4 [K04501]
* CCND1 (136169829): G1/S-specific cyclin-D1 [K04503]
* PPARD (136151322): peroxisome proliferator-activated receptor delta [K04504]
* RHOA (136166831): (RefSeq) transforming protein RhoA [K04513]
* ROCK1 (136166358): Rho-associated protein kinase 1 [K04514; EC 2.7.11.39]
* CAMK2D (136147825): calcium/calmodulin-dependent protein kinase (CaM kinase) II [K04515; EC 2.7.11.17]
* CAMK2A (136156276): calcium/calmodulin-dependent protein kinase (CaM kinase) II [K04515; EC 2.7.11.17]
* CAMK2G (136159879): calcium/calmodulin-dependent protein kinase (CaM kinase) II [K04515; EC 2.7.11.17]
* CAMK2B (136170272): calcium/calmodulin-dependent protein kinase (CaM kinase) II [K04515; EC 2.7.11.17]
* GNB1 (136168455): (RefSeq) guanine nucleotide-binding protein G(I)/G(S)/G(T) subunit beta-1 [K04536]
* GNB2 (136160803): (RefSeq) guanine nucleotide-binding protein G(I)/G(S)/G(T) subunit beta-2 [K04537]
* GNB4 (136173274): (RefSeq) guanine nucleotide-binding protein subunit beta-4 [K04538]
* GNB5 (136171633): (RefSeq) guanine nucleotide-binding protein subunit beta-5 isoform X1 [K04539]
* GNG3 (136169641): guanine nucleotide-binding protein G(I)/G(S)/G(O) subunit gamma-3 [K04540]
* GNG4 (136159735): guanine nucleotide-binding protein G(I)/G(S)/G(O) subunit gamma-4 [K04541]
* GNG5 (136149684): (RefSeq) guanine nucleotide-binding protein G(I)/G(S)/G(O) subunit gamma-5 [K04542]
* GNG7 (136155895): (RefSeq) guanine nucleotide-binding protein G(I)/G(S)/G(O) subunit gamma-7 [K04543]
* GNG8 (136158834): guanine nucleotide-binding protein G(I)/G(S)/G(O) subunit gamma-8 [K04544]
* GNG10 (136176285): guanine nucleotide-binding protein G(I)/G(S)/G(O) subunit gamma-10 [K04545]
* GNG11 (136171054): guanine nucleotide-binding protein G(I)/G(S)/G(O) subunit gamma-11 [K04546]
* GNG13 (136158427): guanine nucleotide-binding protein G(I)/G(S)/G(O) subunit gamma-13 [K04547]
* GNGT1 (136170807): guanine nucleotide-binding protein G(T) subunit gamma-T1 [K04548]
* GNGT2 (136149421): guanine nucleotide-binding protein G(I)/G(S)/G(O) subunit gamma-T2 [K04549]
* 136157257: bcl-2-like protein 1 [K04570]
* 136164036: bcl-2-like protein 1 [K04570]
* GNAI3 (136147969): (RefSeq) guanine nucleotide-binding protein G(i) subunit alpha-3 [K04630]
* GNAI2 (136166807): (RefSeq) guanine nucleotide-binding protein G(i) subunit alpha-2 [K04630]
* GNAI1 (136171075): (RefSeq) guanine nucleotide-binding protein G(i) subunit alpha-1 [K04630]
* GNAS (136159455): (RefSeq) guanine nucleotide-binding protein G(s) subunit alpha isoforms XLas isoform X1 [K04632]
* 136159457: neuroendocrine secretory protein 55 [K04632]
* 136148660: guanine nucleotide-binding protein G(q) subunit alpha [K04634]
* GNA11 (136155883): (RefSeq) guanine nucleotide-binding protein subunit alpha-11 [K04635]
* GNA13 (136150269): (RefSeq) guanine nucleotide-binding protein subunit alpha-13 [K04639]
* BMP4 (136171949): bone morphogenetic protein 4 [K04662]
* TGFBR1 (136148701): TGF-beta receptor type-1 [K04674; EC 2.7.11.30]
* SP1 (136167091): transcription factor Sp1 [K04684]
* CDKN2B (136148670): cyclin-dependent kinase inhibitor 2B [K04685]
* IFNG (136166154): interferon gamma [K04687]
* RPS6KB1 (136149127): ribosomal protein S6 kinase beta [K04688; EC 2.7.11.1]
* RPS6KB2 (136169799): ribosomal protein S6 kinase beta [K04688; EC 2.7.11.1]
* STAT3 (136150036): signal transducer and activator of transcription 3 [K04692]
* PIM1 (136151376): proto-oncogene serine/threonine-protein kinase Pim-1 [K04702; EC 2.7.11.1]
* CBL (136175297): E3 ubiquitin-protein ligase CBL [K04707; EC 2.3.2.27]
* XIAP (136153339): E3 ubiquitin-protein ligase XIAP [K04725; EC 2.3.2.27]
* BID (136173622): BH3 interacting domain death agonist [K04726]
* NFKBIA (136147363): NF-kappa-B inhibitor alpha [K04734]
* RELA (136169741): transcription factor p65 [K04735]
* 136157080: interleukin 3 [K04736]
* IL3RA (136154103): interleukin 3 receptor alpha [K04737]
* CSF2RB (136170742): cytokine receptor common subunit beta [K04738]
* IL6R (136145129): interleukin 6 receptor [K05055]
* IL6ST (136146746): interleukin 6 signal transducer [K05060]
* CSF3R (136164766): granulocyte colony-stimulating factor receptor [K05061]
* IL12RB1 (136165313): interleukin 12 receptor beta-1 [K05063]
* IL12RB2 (136150466): interleukin 12 receptor beta-2 [K05064]
* IL23R (136163803): interleukin 23 receptor [K05065]
* CSF2RA (136153631): granulocyte-macrophage colony-stimulating factor receptor alpha [K05066]
* IL5RA (136167461): interleukin 5 receptor alpha [K05067]
* IL2RA (136157774): interleukin 2 receptor alpha [K05068]
* IL2RB (136170774): interleukin 2 receptor beta [K05069]
* IL2RG (136153957): interleukin 2 receptor gamma [K05070]
* IL4R (136160625): interleukin 4 receptor [K05071]
* IL7R (136146466): interleukin 7 receptor [K05072]
* IL15RA (136159102): interleukin 15 receptor alpha [K05074]
* IL13RA1 (136153785): interleukin 13 receptor alpha-1 [K05076]
* EPOR (136166512): erythropoietin receptor [K05079]
* ERBB2 (136148934): (RefSeq) receptor tyrosine-protein kinase erbB-2 [K05083; EC 2.7.10.1]
* IGF1R (136147032): insulin-like growth factor 1 receptor [K05087; EC 2.7.10.1]
* PDGFRB (136156275): platelet-derived growth factor receptor beta [K05089; EC 2.7.10.1]
* CSF1R (136156270): macrophage colony-stimulating factor 1 receptor [K05090; EC 2.7.10.1]
* KIT (136152904): proto-oncogene tyrosine-protein kinase Kit [K05091; EC 2.7.10.1]
* FLT3 (136144289): fms-related tyrosine kinase 3 [K05092; EC 2.7.10.1]
* FGFR2 (136160174): fibroblast growth factor receptor 2 [K05093; EC 2.7.10.1]
* FGFR3 (136152846): fibroblast growth factor receptor 3 [K05094; EC 2.7.10.1]
* FGFR4 (136155978): fibroblast growth factor receptor 4 [K05095; EC 2.7.10.1]
* FLT4 (136165182): FMS-like tyrosine kinase 4 [K05097; EC 2.7.10.1]
* MET (136171193): proto-oncogene tyrosine-protein kinase Met [K05099; EC 2.7.10.1]
* ALK (136163962): anaplastic lymphoma kinase [K05119; EC 2.7.10.1]
* RET (136159709): proto-oncogene tyrosine-protein kinase Ret [K05126; EC 2.7.10.1]
* IFNAR1 (136152546): interferon receptor 1 [K05130]
* IFNAR2 (136152260): interferon receptor 2 [K05131]
* IFNGR1 (136165211): interferon gamma receptor 1 [K05132]
* IFNGR2 (136152375): interferon gamma receptor 2 [K05133]
* IL6 (136171080): interleukin 6 [K05405]
* IL12A (136173428): interleukin 12A [K05406]
* 136148486: interferon alpha-1-like [K05414]
* 136148491: interferon alpha-1-like [K05414]
* 136148502: interferon alpha-1-like [K05414]
* 136148635: interferon alpha-1-like [K05414]
* IL12B (136168636): interleukin 12B [K05425]
* IL23A (136167327): interleukin 23 subunit alpha [K05426]
* IL5 (136167053): interleukin 5 [K05428]
* IL2 (136145870): interleukin 2 [K05429]
* IL4 (136167044): interleukin 4 [K05430]
* IL7 (136144865): interleukin 7 [K05431]
* IL15 (136145773): interleukin 15 [K05433]
* IL13 (136167048): interleukin 13 [K05435]
* EPO (136157419): erythropoietin [K05437]
* VEGFA (136151172): vascular endothelial growth factor A [K05448]
* VEGFD (136153848): vascular endothelial growth factor C/D [K05449]
* VEGFC (136176299): vascular endothelial growth factor C/D [K05449]
* FLT3LG (136158882): fms-related tyrosine kinase 3 ligand [K05454]
* IGF1 (136169809): insulin-like growth factor 1 [K05459]
* HGF (136170686): hepatocyte growth factor [K05460]
* KITLG (136167035): KIT ligand [K05461]
* LAMC1 (136168555): laminin, gamma 1 [K05635]
* LAMB1 (136171181): laminin, beta 1 [K05636]
* LAMA2 (136165234): laminin, alpha 1/2 [K05637]
* LAMA1 (136167653): laminin, alpha 1/2 [K05637]
* NFE2L2 (136165413): nuclear factor erythroid 2-related factor 2 [K05638]
* CDH1 (136161108): cadherin 1, type 1, E-cadherin [K05689]
* CTNNA1 (136156158): catenin alpha [K05691]
* CTNNA3 (136158099): catenin alpha [K05691]
* CTNNA2 (136162833): catenin alpha [K05691]
* FN1 (136164936): (RefSeq) fibronectin isoform X1 [K05717]
* ITGB1 (136159163): (RefSeq) integrin beta-1 isoform X1 [K05719]
* PTK2 (136144691): focal adhesion kinase 1 [K05725; EC 2.7.10.2]
* PLCB1 (136159066): phosphatidylinositol phospholipase C, beta [K05858; EC 3.1.4.11]
* PLCB4 (136159067): phosphatidylinositol phospholipase C, beta [K05858; EC 3.1.4.11]
* PLCB3 (136169686): phosphatidylinositol phospholipase C, beta [K05858; EC 3.1.4.11]
* PLCB2 (136171707): phosphatidylinositol phospholipase C, beta [K05858; EC 3.1.4.11]
* PLCG2 (136160877): phosphatidylinositol phospholipase C, gamma-2 [K05859; EC 3.1.4.11]
* DLL3 (136158769): delta [K06051]
* DLL1 (136165059): delta [K06051]
* DLL4 (136171640): delta [K06051]
* JAG1 (136159075): jagged-1 [K06052]
* HES1 (136173177): hairy and enhancer of split 1 [K06054]
* HES5 (136170008): hairy and enhancer of split 5 [K06055]
* HDAC2 (136150652): histone deacetylase 1/2 [K06067; EC 3.5.1.98]
* HDAC1 (136164809): histone deacetylase 1/2 [K06067; EC 3.5.1.98]
* PTCH1 (136176535): patched 1 [K06225]
* SMO (136170510): smoothened [K06226]
* SUFU (136160087): suppressor of fused [K06229]
* GLI3 (136170472): zinc finger protein GLI3 [K06230]
* HHIP (136145940): hedgehog interacting protein [K06231]
* COL4A2 (136144348): (RefSeq) collagen alpha-2(IV) chain [K06237]
* COL4A1 (136144349): (RefSeq) collagen alpha-1(IV) chain [K06237]
* COL4A5 (136153543): (RefSeq) collagen alpha-5(IV) chain isoform X1 [K06237]
* COL4A6 (136154739): (RefSeq) collagen alpha-6(IV) chain [K06237]
* COL4A4 (136164859): (RefSeq) collagen alpha-4(IV) chain isoform X1 [K06237]
* COL4A3 (136164861): (RefSeq) collagen alpha-3(IV) chain isoform X1 [K06237]
* LAMA5 (136159437): laminin, alpha 3/5 [K06240]
* LAMA3 (136166319): laminin, alpha 3/5 [K06240]
* LAMA4 (136150914): laminin, alpha 4 [K06241]
* LAMB3 (136168612): laminin, beta 3 [K06244]
* LAMB4 (136170307): laminin, beta 4 [K06245]
* LAMC2 (136169190): laminin, gamma 2 [K06246]
* LAMC3 (136163692): laminin, gamma 3 [K06247]
* ITGA2B (136149446): (RefSeq) integrin alpha-IIb [K06476]
* ITGA2 (136146645): (RefSeq) integrin alpha-2 [K06481]
* ITGA3 (136150251): (RefSeq) integrin alpha-3 [K06482]
* ITGA6 (136165385): (RefSeq) integrin alpha-6 isoform X1 [K06485]
* ITGAV (136165452): (RefSeq) integrin alpha-V isoform X1 [K06487]
* RB1 (136144444): retinoblastoma-associated protein [K06618]
* ABL1 (136163693): abelson tyrosine-protein kinase 1 [K06619; EC 2.7.10.2]
* E2F3 (136151638): transcription factor E2F3 [K06620]
* 136148669: cyclin-dependent kinase inhibitor 2A [K06621]
* CDKN1B (136171980): cyclin-dependent kinase inhibitor 1B [K06624]
* CDKN1A (136151340): cyclin-dependent kinase inhibitor 1A [K06625]
* CCNE2 (136144655): G1/S-specific cyclin-E1 [K06626]
* CCNE1 (136158740): G1/S-specific cyclin-E1 [K06626]
* CCNA1 (136144472): cyclin-A [K06627]
* CCNA2 (136147819): cyclin-A [K06627]
* MDM2 (136167228): E3 ubiquitin-protein ligase Mdm2 [K06643; EC 2.3.2.27]
* DCC (136167402): deleted in colorectal carcinoma [K06765]
* FOXO1 (136144234): forkhead box protein O1 [K07201]
* MTOR (136168380): serine/threonine-protein kinase mTOR [K07203; EC 2.7.11.1]
* IKBKB (136176458): inhibitor of nuclear factor kappa-B kinase subunit beta [K07209; EC 2.7.11.10]
* IKBKG (136154009): inhibitor of nuclear factor kappa-B kinase subunit gamma [K07210]
* SLC2A1 (136153225): MFS transporter, SP family, solute carrier family 2 (facilitated glucose transporter), member 1 [K07299]
* ARHGEF12 (136175293): Rho guanine nucleotide exchange factor 12 [K07532]
* GNB3 (136160084): (RefSeq) guanine nucleotide-binding protein G(I)/G(S)/G(T) subunit beta-3 [K07825]
* GNG2 (136171916): (RefSeq) guanine nucleotide-binding protein G(I)/G(S)/G(O) subunit gamma-2 [K07826]
* KRAS (136171512): GTPase KRas [K07827]
* NRAS (136147215): (RefSeq) GTPase NRas [K07828]
* RALA (136170709): Ras-related protein Ral-A [K07834]
* RALB (136165248): Ras-related protein Ral-B [K07835]
* RAC2 (136159400): Ras-related C3 botulinum toxin substrate 2 [K07860]
* RAC3 (136150285): Ras-related C3 botulinum toxin substrate 3 [K07861]
* RASSF5 (136168952): Ras association domain-containing protein 5 [K08015]
* ADCY1 (136170758): adenylate cyclase 1 [K08041; EC 4.6.1.1]
* ADCY2 (136146346): adenylate cyclase 2 [K08042; EC 4.6.1.1]
* ADCY3 (136163880): adenylate cyclase 3 [K08043; EC 4.6.1.1]
* ADCY4 (136171924): adenylate cyclase 4 [K08044; EC 4.6.1.1]
* ADCY5 (136173235): adenylate cyclase 5 [K08045; EC 4.6.1.1]
* ADCY6 (136167174): adenylate cyclase 6 [K08046; EC 4.6.1.1]
* ADCY7 (136160968): adenylate cyclase 7 [K08047; EC 4.6.1.1]
* ADCY8 (136144946): adenylate cyclase 8 [K08048; EC 4.6.1.1]
* ADCY9 (136160490): adenylate cyclase 9 [K08049; EC 4.6.1.1]
* HIF1A (136171936): hypoxia-inducible factor 1 alpha [K08268]
* RUNX1 (136173059): runt-related transcription factor 1 [K08367]
* LPAR5 (136160132): lysophosphatidic acid receptor 5 [K08390]
* RXRA (136163616): retinoid X receptor alpha [K08524]
* RXRB (136151058): retinoid X receptor beta [K08525]
* RXRG (136160761): retinoid X receptor gamma [K08526]
* RARA (136149425): retinoic acid receptor alpha [K08527]
* RARB (136176785): retinoic acid receptor beta [K08528]
* PPARG (136167869): peroxisome proliferator-activated receptor gamma [K08530]
* ESR1 (136165127): estrogen receptor alpha [K08550]
* ESR2 (136172186): estrogen receptor beta [K08551]
* AR (136153649): androgen receptor [K08557]
* RALGDS (136163668): ral guanine nucleotide dissociation stimulator [K08732]
* APPL1 (136166729): DCC-interacting protein 13 alpha [K08733]
* MLH1 (136166562): DNA mismatch repair protein MLH1 [K08734]
* MSH2 (136164406): DNA mismatch repair protein MSH2 [K08735]
* MSH3 (136156361): DNA mismatch repair protein MSH3 [K08736]
* MSH6 (136164403): DNA mismatch repair protein MSH6 [K08737]
* RALBP1 (136166408): RalA-binding protein 1 [K08773]
* TGFA (136164483): transforming growth factor, alpha [K08774]
* BRCA2 (136144099): breast cancer 2 susceptibility protein [K08775]
* DAPK3 (136155860): death-associated protein kinase [K08803; EC 2.7.11.1]
* 136171900: death-associated protein kinase [K08803; EC 2.7.11.1]
* 136172620: death-associated protein kinase [K08803; EC 2.7.11.1]
* DAPK1 (136176569): death-associated protein kinase [K08803; EC 2.7.11.1]
* PIM2 (136153190): proto-oncogene serine/threonine-protein kinase Pim-2 [K08806; EC 2.7.11.1]
* ARAF (136153244): A-Raf proto-oncogene serine/threonine-protein kinase [K08845; EC 2.7.11.1]
* BCR (136145410): breakpoint cluster region protein [K08878; EC 2.7.11.1]
* CEBPA (136158747): CCAAT/enhancer binding protein (C/EBP), alpha [K09055]
* HEY1 (136144812): hairy and enhancer of split related with YRPW motif [K09091]
* HEY2 (136150882): hairy and enhancer of split related with YRPW motif [K09091]
* HEYL (136153745): hairy and enhancer of split related with YRPW motif [K09091]
* EPAS1 (136164418): hypoxia-inducible factor 2 alpha [K09095]
* ARNT (136145946): aryl hydrocarbon receptor nuclear translocator [K09097]
* NCOA1 (136163879): nuclear receptor coactivator 1 [K09101; EC 2.3.1.48]
* CCDC6 (136159786): coiled-coil domain-containing protein 6 [K09288]
* NCOA4 (136159924): nuclear receptor coactivator 4 [K09289]
* 136145074: tropomyosin 3 [K09290]
* TPM3 (136145272): tropomyosin 3 [K09290]
* TPR (136168575): nucleoprotein TPR [K09291]
* TFG (136152487): protein TFG [K09292]
* PAX8 (136164346): paired box protein 8 [K09293]
* NKX3-1 (136176626): homeobox protein Nkx-3.1 [K09348]
* E2F2 (136163089): transcription factor E2F2 [K09389]
* SPI1 (136174301): transcription factor PU.1 [K09438]
* MITF (136166686): microphthalmia-associated transcription factor [K09455]
* HSP90B1 (136169850): heat shock protein 90kDa beta [K09487]
* EGLN3 (136147229): hypoxia-inducible factor prolyl hydroxylase [K09592; EC 1.14.11.29]
* EGLN1 (136159753): hypoxia-inducible factor prolyl hydroxylase [K09592; EC 1.14.11.29]
* EGLN2 (136161351): hypoxia-inducible factor prolyl hydroxylase [K09592; EC 1.14.11.29]
* AGT (136159772): angiotensinogen [K09821]
* TRAF4 (136149853): TNF receptor-associated factor 4 [K09848]
* TRAF5 (136168602): TNF receptor-associated factor 5 [K09849]
* RASSF1 (136166795): Ras association domain-containing protein 1 [K09850]
* CXCL8 (136152981): interleukin 8 [K10030]
* CXCL12 (136159936): C-X-C motif chemokine 12 [K10031]
* RUNX1T1 (136144694): CBFA2/RNUX1 translocation partner 1 [K10053]
* PML (136146919): E3 SUMO-protein ligase PML [K10054; EC 2.3.2.-]
* ZBTB16 (136173989): zinc finger and BTB domain-containing protein 16 [K10055]
* JUP (136149341): (RefSeq) junction plakoglobin [K10056]
* PMAIP1 (136167684): phorbol-12-myristate-13-acetate-induced protein 1 [K10131]
* BBC3 (136158839): Bcl-2-binding component 3 [K10132]
* DDB2 (136174290): DNA damage-binding protein 2 [K10140]
* CCND2 (136173183): G1/S-specific cyclin-D2 [K10151]
* CCND3 (136151299): G1/S-specific cyclin-D3 [K10152]
* KEAP1 (136155731): kelch-like protein 19 [K10456]
* ZBTB17 (136168491): zinc finger and BTB domain-containing protein 17 [K10500]
* PTCH2 (136152822): patched 2 [K11101]
* TERT (136146543): telomerase reverse transcriptase [K11126; EC 2.7.7.49]
* JAK1 (136150785): Janus kinase 1 [K11217; EC 2.7.10.2]
* JAK3 (136165333): Janus kinase 3 [K11218; EC 2.7.10.2]
* STAT1 (136165051): signal transducer and activator of transcription 1 [K11220]
* STAT2 (136167326): signal transducer and activator of transcription 2 [K11221]
* STAT4 (136163272): signal transducer and activator of transcription 4 [K11222]
* 136150041: signal transducer and activator of transcription 5A [K11223]
* 136150042: signal transducer and activator of transcription 5B [K11224]
* STAT6 (136167304): signal transducer and activator of transcription 6 [K11225]
* NCOA3 (136159667): nuclear receptor coactivator 3 [K11256; EC 2.3.1.48]
* PTGS2 (136168578): prostaglandin-endoperoxide synthase 2 [K11987; EC 1.14.99.1]
* SHH (136171109): sonic hedgehog [K11988]
* ARHGEF1 (136161376): Rho guanine nucleotide exchange factor 1 [K12330]
* ARHGEF11 (136144040): Rho guanine nucleotide exchange factor 11 [K12331]
* RASGRP2 (136169698): RAS guanyl-releasing protein 2 [K12361]
* RASGRP3 (136164471): RAS guanyl-releasing protein 3 [K12362]
* RASGRP4 (136161300): RAS guanyl-releasing protein 4 [K12363]
* NOS2 (136149257): nitric-oxide synthase, inducible [K13241; EC 1.14.13.39]
* TGFB1 (136161363): transforming growth factor beta-1 [K13375]
* TGFB2 (136169988): transforming growth factor beta-2 [K13376]
* TGFB3 (136171685): transforming growth factor beta-3 [K13377]
* IGF2 (136169851): insulin-like growth factor 2 [K13769]
* BAK1 (136151675): Bcl-2 homologous antagonist/killer [K14021]
* ARNT2 (136146842): aryl hydrocarbon receptor nuclear translocator 2 [K15589]
* BIRC3 (136174098): baculoviral IAP repeat-containing protein 2/3 [K16060]
* BIRC2 (136174355): baculoviral IAP repeat-containing protein 2/3 [K16060]
* BIRC7 (136157905): baculoviral IAP repeat-containing protein 7/8 [K16061]
* BCL2L11 (136164615): Bcl-2-like protein 11 [K16341]
* EDN1 (136151419): endothelin-1 [K16366]
* GLI1 (136166162): zinc finger protein GLI1 [K16797]
* GLI2 (136165244): zinc finger protein GLI2 [K16798]
* VEGFB (136169682): vascular endothelial growth factor B [K16858]
* PGF (136171796): placenta growth factor [K16859]
* PDGFB (136174196): platelet-derived growth factor subunit B [K17386]
* ROCK2 (136163840): Rho-associated protein kinase 2 [K17388; EC 2.7.11.39]
* E2F1 (136157979): transcription factor E2F1 [K17454]
* FGF1 (136156240): fibroblast growth factor 1 [K18496]
* FGF2 (136146144): fibroblast growth factor 2 [K18497]
* KIF7 (136147112): kinesin family member 7 [K18806]
* PLEKHG5 (136168423): pleckstrin homology domain-containing family G member 5 [K19464]
* PRKCB (136157384): classical protein kinase C beta type [K19662; EC 2.7.11.13]
* PRKCG (136158932): classical protein kinase C gamma type [K19663; EC 2.7.11.13]
* NOTCH2 (136146896): Notch 2 [K20994]
* NOTCH3 (136155625): Notch 3 [K20995]
* NOTCH4 (136151739): Notch 4 [K20996]
* BMP2 (136159356): bone morphogenetic protein 2 [K21283]
* JAG2 (136147240): jagged-2 [K21635]
* TXNRD2 (136145510): thioredoxin reductase (NADPH) [K22182; EC 1.8.1.9]
* TXNRD3 (136166975): thioredoxin reductase (NADPH) [K22182; EC 1.8.1.9]
* TXNRD1 (136169935): thioredoxin reductase (NADPH) [K22182; EC 1.8.1.9]
* FGF23 (136168885): fibroblast growth factor 23 [K22428]
* FGF21 (136158866): fibroblast growth factor 21 [K22429]
* SMAD3 (136171434): mothers against decapentaplegic homolog 3 [K23605]
* GSTP1 (136168870): glutathione S-transferase P [K23790; EC 2.5.1.18]
* 136168871: glutathione S-transferase P [K23790; EC 2.5.1.18]
